Organism: Paenochrobactrum gallinarii. Proteins placed by automatic annotation (unreviewed entries).

Sub-pathway: 7,8-dihydroneopterin triphosphate from GTP
Step 1 of 1: GTP cyclohydrolase I (EC 3.5.4.16). Genes: folE (FHS77_000019, A0A841LZE0)
  GTP + H2O = 7,8-dihydroneopterin 3'-triphosphate + formate + H(+) [RHEA:17473]

Pathway: 7,8-dihydroneopterin triphosphate biosynthesis (cofactor biosynthesis) in Paenochrobactrum gallinarii.
